A KEGG organism pathway
Organism: Candida albicans (Eukaryotes > Fungi > Ascomycetes > Pichiomycetes)
Projected from a reference pathway through KEGG orthologs, so not all of it need apply to this organism.

## Reactions
- Formamide => Ammonia. Formamide + H2O <=> Formate + Ammonia (R00524, EC 3.5.1.49). Catalysed by formamidase: CaO19.1641 (CAALFM_C302060WA).
- L-Asparagine => L-Aspartate. L-Asparagine + H2O <=> L-Aspartate + Ammonia (R00485, EC 3.5.1.1). Catalysed by L-asparaginase: CaO19.7593 (CAALFM_CR10170CA).
- 3-Cyano-L-alanine => gamma-Glutamyl-beta-cyanoalanine. 3-Cyano-L-alanine + L-Glutamate <=> gamma-Glutamyl-beta-cyanoalanine + H2O (R03970, EC 2.3.2.2). Catalysed by gamma-glutamyltranspeptidase / glutathione hydrolase: CIS2 (CAALFM_C100550WA), ECM38 (CAALFM_C403540CA).
- 3-Aminopropiononitrile => gamma-Glutamyl-beta-aminopropiononitrile. 3-Aminopropiononitrile + L-Glutamate <=> gamma-Glutamyl-beta-aminopropiononitrile + H2O (R03971, EC 2.3.2.2). Catalysed by gamma-glutamyltranspeptidase / glutathione hydrolase: CIS2, ECM38.
- Dhurrin => (S)-4-Hydroxymandelonitrile. Dhurrin + H2O <=> (S)-4-Hydroxymandelonitrile + beta-D-Glucose (R10035, EC 3.2.1.21). Catalysed by beta-glucosidase: CaO19.1664 (CAALFM_C301820WA), BGL22 (CAALFM_CR09420CA).
- Glycine <=> L-Serine. 5,10-Methylenetetrahydrofolate + Glycine + H2O <=> Tetrahydrofolate + L-Serine (R00945, EC 2.1.2.1). Catalysed by glycine hydroxymethyltransferase: SHM2 (CAALFM_C603760CA), SHM1 (CAALFM_C703330CA).
- Prunasin => Mandelonitrile. Prunasin + H2O <=> Mandelonitrile + D-Glucose (R02558, EC 3.2.1.21). Catalysed by beta-glucosidase: CaO19.1664, BGL22.
- Amygdalin => Prunasin. Prunasin + D-Glucose <=> Amygdalin + H2O (R02985, EC 3.2.1.21). Catalysed by beta-glucosidase: CaO19.1664, BGL22.
- Lotaustralin => (2R)-2-Hydroxy-2-methylbutanenitrile. Lotaustralin + H2O <=> (2R)-2-Hydroxy-2-methylbutanenitrile + beta-D-Glucose (R10039, EC 3.2.1.21). Catalysed by beta-glucosidase: CaO19.1664, BGL22.
- Linamarin => Acetone cyanohydrin. Linamarin + H2O <=> Acetone cyanohydrin + beta-D-Glucose (R10040, EC 3.2.1.21). Catalysed by beta-glucosidase: CaO19.1664, BGL22.

## Compounds on the reference map, across all species
Ammonia; Glycine; L-Aspartate; L-Serine; L-Phenylalanine; L-Tyrosine; L-Cysteine; L-Asparagine; L-Valine; Glutamate; L-Isoleucine; Formamide; Mandelonitrile; Prunasin; Hydrogen cyanide; Alanine; Linamarin; 3-Cyano-L-alanine; Acetone cyanohydrin; N-Hydroxy-L-tyrosine; (E)-2-Methylpropanal oxime; (S)-4-Hydroxymandelonitrile; (E)-4-Hydroxyphenylacetaldoxime; Dhurrin; 3-Aminopropiononitrile; gamma-Glutamyl-beta-cyanoalanine; alpha-Aminopropiononitrile; gamma-Amino-gamma-cyanobutanoate; gamma-Glutamyl-beta-aminopropiononitrile; Amygdalin; Lotaustralin; N,N-Dihydroxy-L-tyrosine; Phenylacetonitrile; (Z)-Phenylacetaldehyde oxime; (2R)-2-Hydroxy-2-methylbutanenitrile; (E)-2-Methylbutanal oxime; N-Hydroxy-L-phenylalanine; (E)-Phenylacetaldoxime; N,N-Dihydroxy-L-phenylalanine; N-Hydroxy-L-isoleucine; N,N-Dihydroxy-L-isoleucine; (Z)-2-Methylbutanal oxime; N-Hydroxy-L-valine; N,N-Dihydroxy-L-valine; (Z)-2-Methylpropanal oxime

Name of this pathway: Cyanoamino acid metabolism - Candida albicans
KEGG pathway cal00460
Class: Metabolism > Metabolism of other amino acids

## Related pathways
- Alanine, aspartate and glutamate metabolism; Glycine, serine and threonine metabolism; Cysteine and methionine metabolism; Valine, leucine and isoleucine biosynthesis; Tyrosine metabolism; Phenylalanine metabolism; beta-Alanine metabolism; Selenocompound metabolism; D-Amino acid metabolism; Glutathione metabolism; Nitrogen metabolism

## References
- Maruyama A et al. Beta-cyanoalanine synthase and cysteine synthase from potato: molecular cloning, biochemical characterization, and spatial and hormonal regulation. Plant Mol Biol 46:749-60 (2001) doi:10.1023/A:1011629703784
- Andersen MD et al. Cytochromes P-450 from cassava (Manihot esculenta Crantz) catalyzing the first steps in the biosynthesis of the cyanogenic glucosides linamarin and lotaustralin. Cloning, functional expression in Pichia pastoris, and substrate specificity of the isolated recombinant enzymes. J Biol Chem 275:1966-75 (2000) doi:10.1074/jbc.275.3.1966
- Hickel A et al. Hydroxynitrile lyases: Functions and properties Physiol Plant 98:891-898 (1996) doi:10.1111/j.1399-3054.1996.tb06700.x
